Carbapenem biosynthesis - Virgibacillus salarius
KEGG pathway vss00332
Organism: Virgibacillus salarius (Prokaryotes > Bacteria > Bacilli > Virgibacillus)
Derived from the reference map by orthology, which does not show that the pathway is active here.
Only part of this genome's gene assignments is listed here.
Class: Metabolism > Biosynthesis of other secondary metabolites

## Reactions
- L-Glutamate => L-Glutamyl 5-phosphate. ATP + L-Glutamate <=> ADP + L-Glutamyl 5-phosphate (R00239, EC 2.7.2.11). Catalysed by glutamate 5-kinase: proB (PD280_21955).
